Organism: Lineolata rhizophorae. Proteins placed by automatic annotation (unreviewed entries).

Sub-pathway: N-acetyl-alpha-D-glucosamine 1-phosphate from alpha-D-glucosamine 6-phosphate (route I)
Step 1 of 2: glucosamine-phosphate N-acetyltransferase (EC 2.3.1.4). Genes: BDY21DRAFT_285761 (A0A6A6P194), BDY21DRAFT_341670 (A0A6A6P2V0)
  D-glucosamine 6-phosphate + acetyl-CoA = N-acetyl-D-glucosamine 6-phosphate + CoA + H(+) [RHEA:10292]
Step 2 of 2: phosphoacetylglucosamine mutase (EC 5.4.2.3). Genes: BDY21DRAFT_128067 (A0A6A6NPP5)
  N-acetyl-alpha-D-glucosamine 1-phosphate = N-acetyl-D-glucosamine 6-phosphate [RHEA:23804]

Sub-pathway: alpha-D-glucosamine 6-phosphate from D-fructose 6-phosphate
Step 1 of 1: glutamine--fructose-6-phosphate transaminase (isomerizing) (EC 2.6.1.16). Genes: BDY21DRAFT_365839 (A0A6A6NSW1)
  D-fructose 6-phosphate + L-glutamine = D-glucosamine 6-phosphate + L-glutamate [RHEA:13237]

Not placed at a step:
Other members. Genes: BDY21DRAFT_305123 (A0A6A6NZD4)

Pathway: UDP-N-acetyl-alpha-D-glucosamine biosynthesis (nucleotide-sugar biosynthesis) in Lineolata rhizophorae.
